Organism: Malus domestica
Source: MapMan bin assignment (PLAZA 5.0)

Genes assigned to this bin (3):
- MD14G1098300
- MD14G1026100
- MD06G1076900

MapMan bin: RNA biosynthesis > RNA polymerase II-dependent transcription > transcription initiation > TFIIe basal transcription factor heterodimer > subunit beta
Identifier: 15.3.3.3.2
Parent bin: RNA biosynthesis > RNA polymerase II-dependent transcription > transcription initiation > TFIIe basal transcription factor heterodimer
